# Redox homeostasis > ascorbate-based redox regulation > glutathione reductase (GR)

Organism: Triticum aestivum
Source: MapMan bin assignment (PLAZA 5.0)

Genes assigned to this bin (7):
LOC123084835, LOC123093248, LOC123098515, LOC123128938, LOC123139646, LOC123139647, LOC123146096

Identifier: 10.5.4
Parent bin: Redox homeostasis > ascorbate-based redox regulation
